Vancomycin resistance - Rubellicoccus peritrichatus
KEGG pathway puo01502
Organism: Rubellicoccus peritrichatus (Prokaryotes > Bacteria > Verrucomicrobiota > Rubellicoccus)
The steps and any description are KEGG's general ones. This genome's genes are matched to them by orthology.
Class: Human Diseases > Drug resistance: antimicrobial

Genes
* RZN69_10690: D-alanine--D-alanine ligase [K01921; EC 6.3.2.4]
* alr (RZN69_14505): alanine racemase [K01775; EC 5.1.1.1]
* murF (RZN69_10655): UDP-N-acetylmuramoyl-tripeptide--D-alanyl-D-alanine ligase [K01929; EC 6.3.2.10]
* mraY (RZN69_10660): phospho-N-acetylmuramoyl-pentapeptide-transferase [K01000; EC 2.7.8.13]
* RZN69_10680: UDP-N-acetylglucosamine--N-acetylmuramyl-(pentapeptide) pyrophosphoryl-undecaprenol N-acetylglucosamine transferase [K02563; EC 2.4.1.227]
* RZN69_21120: M15 family metallopeptidase [K07260; EC 3.4.17.14]
